A KEGG organism pathway
Organism: Neoarius graeffei (lesser salmon catfish) (Eukaryotes > Animals > Fishes > Siluriformes)
Derived from the reference map by orthology, which does not show that the pathway is active here.

Interactions and regulation (reference wiring, genes placed by orthology):
  Key: -> activation, -| inhibition, => induced expression, =| repressed expression, --- binding, -+- dissociation, ..> indirect effect, -/- lost interaction, ... state change.
  calml4a group (calml4a, calm1b, calm2a, calm3b, calm2b, calm3a, 132884585 [CALM]) --- myo3a/myo3b
  myo3a/myo3b --- actb1/actb2
  gng13a/gng13b/132875714 [GNAQ] -> plcb1l group (plcb1l, plcb3, plcb4a, plcb2, 132883771 [PLCB], 132893946 [PLCB])
  plcb1l group -> Diacylglycerol; D-myo-Inositol 1,4,5-trisphosphate
  Diacylglycerol -> prkcab/prkcaa
  prkcab/prkcaa -> trpc4b/trpc4a (phosphorylation)
  D-myo-Inositol 1,4,5-trisphosphate -> itpr1b/itpr1a
  Arachidonate -> trpc4b/trpc4a
  Calcium cation -> prkcab/prkcaa
  Calcium cation --- calml4a group
  Calcium cation ..> trpc4b/trpc4a

Genes:
  grk3 (132873344): (RefSeq) beta-adrenergic receptor kinase 2 [K00910; EC 2.7.11.15]
  calml4a (132874833): calmodulin [K02183]
  calm1b (132883084): calmodulin [K02183]
  132884585: calmodulin [K02183]
  calm2a (132889277): calmodulin [K02183]
  calm3b (132895582): calmodulin [K02183]
  calm2b (132898529): calmodulin [K02183]
  calm3a (132901654): calmodulin [K02183]
  prkcab (132868466): (RefSeq) protein kinase C alpha type isoform X1 [K02677; EC 2.7.11.13]
  prkcaa (132884889): (RefSeq) protein kinase C, alpha, a isoform X1 [K02677; EC 2.7.11.13]
  camk2b1 (132872472): (RefSeq) calcium/calmodulin-dependent protein kinase (CaM kinase) II beta 1 isoform X1 [K04515; EC 2.7.11.17]
  camk2b2 (132873113): calcium/calmodulin-dependent protein kinase type II subunit beta isoform X1 [K04515; EC 2.7.11.17]
  camk2d2 (132883338): (RefSeq) calcium/calmodulin-dependent protein kinase type II delta 2 chain isoform X1 [K04515; EC 2.7.11.17]
  camk2g2 (132889605): (RefSeq) calcium/calmodulin-dependent protein kinase type II subunit delta isoform X1 [K04515; EC 2.7.11.17]
  camk2d1 (132894102): (RefSeq) calcium/calmodulin-dependent protein kinase type II delta 1 chain isoform X1 [K04515; EC 2.7.11.17]
  camk2a (132895099): (RefSeq) calcium/calmodulin-dependent protein kinase type II subunit alpha isoform X1 [K04515; EC 2.7.11.17]
  camk2g1 (132898436): (RefSeq) calcium/calmodulin-dependent protein kinase (CaM kinase) II gamma 1 isoform X1 [K04515; EC 2.7.11.17]
  gng13a (132866018): guanine nucleotide-binding protein G(I)/G(S)/G(O) subunit gamma-13 [K04547]
  gng13b (132869190): guanine nucleotide-binding protein G(I)/G(S)/G(O) subunit gamma-13 [K04547]
  132875714: guanine nucleotide-binding protein G(q) subunit alpha [K04634]
  itpr1b (132874529): inositol 1,4,5-triphosphate receptor type 1 [K04958]
  itpr1a (132885518): inositol 1,4,5-triphosphate receptor type 1 [K04958]
  trpc4b (132864333): transient receptor potential cation channel subfamily C member 4 [K04967]
  trpc4a (132873527): transient receptor potential cation channel subfamily C member 4 [K04967]
  actb1 (132866004): actin beta/gamma 1 [K05692]
  actb2 (132900763): actin beta/gamma 1 [K05692]
  plcb1l (132883769): 1-phosphatidylinositol 4,5-bisphosphate phosphodiesterase beta-1 [K05858; EC 3.1.4.11]
  132883771: 1-phosphatidylinositol 4,5-bisphosphate phosphodiesterase beta-4-like isoform X1 [K05858; EC 3.1.4.11]
  plcb3 (132884439): (RefSeq) 1-phosphatidylinositol 4,5-bisphosphate phosphodiesterase beta-3 isoform X1 [K05858; EC 3.1.4.11]
  132893946: 1-phosphatidylinositol 4,5-bisphosphate phosphodiesterase beta-1 [K05858; EC 3.1.4.11]
  plcb4a (132893947): 1-phosphatidylinositol 4,5-bisphosphate phosphodiesterase beta-4 [K05858; EC 3.1.4.11]
  plcb2 (132894323): (RefSeq) 1-phosphatidylinositol 4,5-bisphosphate phosphodiesterase beta-2 isoform X1 [K05858; EC 3.1.4.11]
  myo3a (132886307): (RefSeq) myosin-IIIa [K08834; EC 2.7.11.1]
  myo3b (132892171): (RefSeq) myosin-IIIb [K08834; EC 2.7.11.1]
  daglb (132898185): (RefSeq) diacylglycerol lipase-beta [K13806; EC 3.1.1.116]
  dagla (132899760): (RefSeq) diacylglycerol lipase-alpha [K13806; EC 3.1.1.116]
  ppef2a (132872358): (RefSeq) LOW QUALITY PROTEIN: serine/threonine-protein phosphatase with EF-hands 2 [K13807; EC 3.1.3.16]
  ppef1 (132875169): (RefSeq) serine/threonine-protein phosphatase with EF-hands 1 isoform X1 [K13807; EC 3.1.3.16]
  132895135: LOW QUALITY PROTEIN: serine/threonine-protein phosphatase with EF-hands 2-like [K13807; EC 3.1.3.16]

This pathway is Phototransduction - fly - Neoarius graeffei (lesser salmon catfish).
KEGG pathway ngra04745
Class: Organismal Systems > Sensory system
